Pyruvate metabolism in Veillonella ratti ACS 216 V Col6b
Subsystem of AGORA2 Veillonella ratti ACS 216 V Col6b, a genome-scale metabolic model of Veillonella ratti ACS 216 V Col6b, version 2.01. It holds 14 reactions and 16 genes.

1. acetate kinase (ACKr), EC 2.7.2.1
   Acetate + ATP <-> Acetyl phosphate + ADP  (cytosol)
   Genes: g.28045.CDS.585

2. phosphotransacetylase (PTAr), EC 2.3.1.8
   Acetyl-CoA + phosphate <-> Acetyl phosphate + CoA  (cytosol)
   Genes: g.28045.CDS.1446

3. alcohol dehydrogenase (glycerol) (ALCD19), EC 1.1.1.1
   D-Glyceraldehyde + H+ + NADH <-> Glycerol + NAD+  (cytosol)
   Genes: g.28045.CDS.672

4. alcohol dehydrogenase (butanol) (ALCD4), EC 1.1.1.-
   butanol + NAD+ <-> Butanal + H+ + NADH  (cytosol)
   Genes: unknown gene and g.28045.CDS.1605

5. S lactate acetaldehyde lyase formate forming (LACL)
   L-lactate -> Acetaldehyde + Formate  (cytosol)
   Genes: g.28045.CDS.1555

6. acetaldehyde dehydrogenase (acetylating) (ACALD), EC 1.2.1.10
   Acetaldehyde + CoA + NAD+ <-> Acetyl-CoA + H+ + NADH  (cytosol)
   Genes: g.28045.CDS.672

7. Acetyl-CoA:carbon-dioxide ligase (ADP-forming) (ACCOACL), EC 6.4.1.2
   Acetyl-CoA + Carboxybiotin-carboxyl-carrier protein -> Holocarboxylase (biotin covalent bound to Lys residue of apoC) + Malonyl-CoA  (cytosol)
   Genes: g.28045.CDS.895 and g.28045.CDS.895

8. Pyruvate-flavodoxin oxidoreductase (EC 1.2.7.-) (POR4), EC 1.2.7.1
   Acetyl-CoA + CO2 + Reduced ferredoxin <-> CoA + Oxidized ferredoxin + H+ + Pyruvate  (cytosol)
   Genes: g.28045.CDS.527 or g.28045.CDS.1794

9. D-Lactate Dehydrogenase (LDH_D), EC 1.1.1.28
   D-lactate + NAD+ <-> H+ + NADH + Pyruvate  (cytosol)

10. pyruvate formate lyase (PFL), EC 2.3.1.54
   CoA + Pyruvate -> Acetyl-CoA + Formate  (cytosol)
   Genes: (g.28045.CDS.620 or g.28045.CDS.591) or g.28045.CDS.268

11. Lactaldehyde reductase (glycolaldehyde) (LCAR2)
   glycolaldehyde + H+ + NADH <-> 1,2-Ethanediol + NAD+  (cytosol)
   Genes: g.28045.CDS.381

12. Malic Enzyme (NADP) (ME2), EC 1.1.1.40
   L-malate + NADP+ -> CO2 + NADPH + Pyruvate  (cytosol)
   Genes: g.28045.CDS.593

13. Hydroxyacylglutathione Hydrolase (GLYOX), EC 3.1.2.6
   H2O + (R)-S-lactoylglutathionate(1-) -> Reduced glutathione + H+ + D-lactate  (cytosol)
   Genes: g.28045.CDS.1636 or g.28045.CDS.68

14. Lactoylglutathione Lyase (LGTHL), EC 4.4.1.5
   Reduced glutathione + methylglyoxal -> (R)-S-lactoylglutathionate(1-)  (cytosol)
   Genes: g.28045.CDS.1895